Organism: Sorghum bicolor
Source: MapMan bin assignment (PLAZA 5.0)

Genes assigned to this bin (1):
- LOC8054867 (flap endonuclease GEN-like 1)

MapMan bin: Cell cycle organisation > mitosis and meiosis > meiotic recombination > meiotic crossover > class II interference-insensitive crossover pathway > Holliday junction resolvase (GEN1)
Identifier: 13.3.5.5.2.3
Parent bin: Cell cycle organisation > mitosis and meiosis > meiotic recombination > meiotic crossover > class II interference-insensitive crossover pathway
